Organism: Spirodela polyrhiza
Source: MapMan bin assignment (PLAZA 5.0)

Genes assigned to this bin (1):
- Spipo2G0017400

MapMan bin: Coenzyme metabolism > chlorophyll metabolism > chlorophyll catabolism > chlorophyllase (CLH)
Identifier: 7.13.2.1
Parent bin: Coenzyme metabolism > chlorophyll metabolism > chlorophyll catabolism
